Organism: Vicia faba var. faba

Inferred computationally, by protein orthology, from the curated rice pathway; names of forms and residue numbers follow that pathway's proteins.

Steps, following the curated links (steps without a link are placed after those that make their inputs):

(1) 4,4-dimethyl-5alpha-cholesta-8,24-dien-3-beta-ol+NAD(P)H+O2->4alpha-hydroxymethyl-4beta-methyl-5alpha-cholesta-8,24-dien-3beta-ol+NAD(P)++H2O
Equation: 4,4-dimethyl-5alpha-cholesta-8,24-dien-3-beta-ol + NAD(P)H + O2 → 4alpha-hydroxymethyl-4beta-methyl-5alpha-cholesta-8,24-dien-3beta-ol + NAD(P)+ + H2O
Location: cytosol
Where:
  NAD(P)H = any of NADH, NADPH
  NAD(P)+ = any of NAD+, NADP+
Next: step 2

(2) 4alpha-hydroxymethyl-4beta-methyl-5alpha-cholesta-8,24-dien-3beta-ol+NAD(P)H+O2->4alpha-formyl-4beta-methyl-5alpha-cholesta-8,24-dien-3beta-ol+NAD(P)++H2O
Equation: 4alpha-hydroxymethyl-4beta-methyl-5alpha-cholesta-8,24-dien-3beta-ol + O2 + NAD(P)H → 4alpha-formyl-4beta-methyl-5alpha-cholesta-8,24-dien-3beta-ol + NAD(P)+ + 2 H2O
Location: cytosol
Next: step 3

(3) 4alpha-formyl-4beta-methyl-5alpha-cholesta-8,24-dien-3beta-ol+NAD(P)H+O2->4alpha-carboxy-4beta-methyl-5alpha-cholesta-8,24-dien-3beta-ol+NAD(P)++H2O
Equation: 4alpha-formyl-4beta-methyl-5alpha-cholesta-8,24-dien-3beta-ol + NAD(P)H + O2 → 4alpha-carboxy-4beta-methyl-5alpha-cholesta-8,24-dien-3beta-ol + NAD(P)+ + H2O
Location: cytosol
Catalysed by: Vfaba.Hedin2.R1.1g310480, C-4 methylsterol oxidase activity (EC 1.14.18.9)

(4) 4-alpha-methyl zymosterol+NAD(P)H+O2->4alpha-hydroxymethyl-5alpha-cholesta-8,24-dien-3beta-ol+NAD(P)++H2O
Equation: 4-alpha-methyl zymosterol + NAD(P)H + O2 → 4alpha-hydroxymethyl-5alpha-cholesta-8,24-dien-3beta-ol + NAD(P)+ + H2O
Location: cytosol
Next: step 5

(5) 4alpha-hydroxymethyl-5alpha-cholesta-8,24-dien-3beta-ol+NAD(P)H+O2->4alpha-formyl-5alpha-cholesta-8,24-dien-3beta-ol+NAD(P)++H2O
Equation: 4alpha-hydroxymethyl-5alpha-cholesta-8,24-dien-3beta-ol + NAD(P)H + O2 → 4alpha-formyl-5alpha-cholesta-8,24-dien-3beta-ol + NAD(P)+ + 2 H2O
Location: cytosol
Next: step 6

(6) 4alpha-formyl-5alpha-cholesta-8,24-dien-3beta-ol+NAD(P)H+O2->4alpha-carboxy-5alpha-cholesta-8,24-dien-3beta-ol+NAD(P)++H2O
Equation: 4alpha-formyl-5alpha-cholesta-8,24-dien-3beta-ol + NAD(P)H + O2 → 4alpha-carboxy-5alpha-cholesta-8,24-dien-3beta-ol + NAD(P)+ + H2O
Location: cytosol

(7) Farnesyl-diphosphate farnesyltransferase
Equation: FAPP → PPi + PSQPP
Location: cytosol
Catalysed by: Homologues of squalene synthetase (LOC_OS07G10130.1), obsolete farnesyl-diphosphate farnesyltransferase activity (EC 2.5.1.21)
Where:
  FAPP = 2-trans,6-trans-farnesyl diphosphate(3-)
  PSQPP = presqualene diphosphate
  Homologues of squalene synthetase (LOC_OS07G10130.1) = any of Vfaba.Hedin2.R1.6g050400, Vfaba.Hedin2.R1.6g050480
Next: step 8

(8) presqualene diphosphate+NAD(P)H->squalene+NAD(P)++diphosphate
Equation: PSQPP + NAD(P)H → SQNE + NAD(P)+ + PPi
Location: cytosol
Catalysed by: Homologues of squalene synthetase (LOC_OS07G10130.1), obsolete farnesyl-diphosphate farnesyltransferase activity (EC 2.5.1.21)
Where:
  SQNE = squalene

(9) zymosterol->5alpha-cholesta-7,24-dien-3beta-ol
Equation: ZSOL → 5alpha-cholesta-7,24-dien-3beta-ol
Location: cytosol
Catalysed by: Homologues of 3-beta-hydroxysteroid-Delta-isomerase (LOC_OS01G01369.1), cholestenol delta-isomerase activity (EC 5.3.3.5)
Where:
  ZSOL = zymosterol
  Homologues of 3-beta-hydroxysteroid-Delta-isomerase (LOC_OS01G01369.1) = any of Vfaba.Hedin2.R1.6g156080, Vfaba.Hedin2.R1.1g161120

Genes (5): Vfaba.Hedin2.R1.1g161120, Vfaba.Hedin2.R1.1g310480, Vfaba.Hedin2.R1.6g050400, Vfaba.Hedin2.R1.6g050480, Vfaba.Hedin2.R1.6g156080

These steps make up the pathway: Cholesterol biosynthesis III (via desmosterol)
Plant Reactome R-VFA-1119439; GO: obsolete cholesterol biosynthetic process via desmosterol (GO:0033489)

Parent pathway: Fatty acid and lipid metabolism